Pyrimidine salvage in Candidatus Amoebophilus asiaticus 5a2

Genome GCF_000020565.1 (Bacteroidota); 2 of 11 orthologous groups present.

- NrdB, Ribonucleotide reductase beta subunit (COG0208; EC 1.17.4.1): AASI_RS02750 (WP_044282973.1, 331 aa)
  a 2'-deoxyribonucleoside 5'-diphosphate + [thioredoxin]-disulfide + H2O = a ribonucleoside 5'-diphosphate + [thioredoxin]-dithiol
- NrdA, Ribonucleotide reductase alpha subunit (COG0209; EC 1.17.4.1): AASI_RS02755 (WP_012472707.1, 790 aa)
  a 2'-deoxyribonucleoside 5'-diphosphate + [thioredoxin]-disulfide + H2O = a ribonucleoside 5'-diphosphate + [thioredoxin]-dithiol
Not found in this genome: Cdd (COG0295), SsnA (COG0402), Upp (COG0035), PyrR (COG2065), Udk (COG0572), DeoA (COG0213), Tdk (COG1435), Udp (COG2820), URH1 (COG1957)
